Organism: Physcomitrium patens
Source: MapMan bin assignment (MapMan store resource 542)

Genes assigned to this bin (2):
- pp3c15_3340v3.1
- pp3c9_5060v3.1

MapMan bin: Carbohydrate metabolism > starch metabolism > biosynthesis > plastidial phosphoglucomutase
Identifier: 3.2.2.2
Parent bin: Carbohydrate metabolism > starch metabolism > biosynthesis
